Organism: Chimaeribacter californicus. Proteins placed by automatic annotation (unreviewed entries).

Member: enoyl-[acyl-carrier-protein] reductase (NADH) (EC 1.3.1.9). Genes: CYR55_01960 (A0A2N5EGG8)
  a 2,3-saturated acyl-[ACP] + NAD(+) = a (2E)-enoyl-[ACP] + NADH + H(+) [RHEA:10240]
Member: beta-ketoacyl-[acyl-carrier-protein] synthase III (EC 2.3.1.180). Genes: fabH (CYR55_00980, A0A2N5EFX5)
  malonyl-[ACP] + acetyl-CoA + H(+) = 3-oxobutanoyl-[ACP] + CO2 + CoA [RHEA:12080]
Member: 3-hydroxyacyl-[acyl-carrier-protein] dehydratase (EC 4.2.1.59); trans-2-decenoyl-[acyl-carrier-protein] isomerase (EC 5.3.3.14). Genes: fabA (CYR55_00515, A0A2N5EFP3)
  a (3R)-hydroxyacyl-[ACP] = a (2E)-enoyl-[ACP] + H2O [RHEA:13097]
  (3R)-hydroxydecanoyl-[ACP] = (2E)-decenoyl-[ACP] + H2O [RHEA:41860]
  (2E)-decenoyl-[ACP] = (3Z)-decenoyl-[ACP] [RHEA:23568]
Member: 3-oxoacyl-[acyl-carrier-protein] reductase (EC 1.1.1.100). Genes: CYR55_00990 (A0A2N5EFY6)
  a (3R)-hydroxyacyl-[ACP] + NADP(+) = a 3-oxoacyl-[ACP] + NADPH + H(+) [RHEA:17397]
Member: beta-ketoacyl-[acyl-carrier-protein] synthase I (EC 2.3.1.41). Genes: CYR55_16185 (A0A2N5E0W8)
  a fatty acyl-[ACP] + malonyl-[ACP] + H(+) = a 3-oxoacyl-[ACP] + holo-[ACP] + CO2 [RHEA:22836]
  (3Z)-decenoyl-[ACP] + malonyl-[ACP] + H(+) = 3-oxo-(5Z)-dodecenoyl-[ACP] + holo-[ACP] + CO2 [RHEA:54940]
Member: beta-ketoacyl-[acyl-carrier-protein] synthase I (EC 2.3.1.41); beta-ketoacyl-[acyl-carrier-protein] synthase II (EC 2.3.1.179). Genes: fabF (CYR55_21030, A0A2N5DVY3), CYR55_01000 (A0A2N5EFW2)
  a fatty acyl-[ACP] + malonyl-[ACP] + H(+) = a 3-oxoacyl-[ACP] + holo-[ACP] + CO2 [RHEA:22836]
  (9Z)-hexadecenoyl-[ACP] + malonyl-[ACP] + H(+) = 3-oxo-(11Z)-octadecenoyl-[ACP] + holo-[ACP] + CO2 [RHEA:55040]
Member: [acyl-carrier-protein] S-malonyltransferase (EC 2.3.1.39). Genes: fabD (CYR55_00985, A0A2N5EFZ3)
  holo-[ACP] + malonyl-CoA = malonyl-[ACP] + CoA [RHEA:41792]
Other members. Genes: CYR55_19115 (A0A2N5DXZ0), acpP (CYR55_10395, A0A2N5E775), CYR55_10450 (A0A2N5E789), CYR55_10435 (A0A2N5E794), acpP (CYR55_00995, A0A2N5EFY5)

Pathway: fatty acid biosynthesis (lipid metabolism) in Chimaeribacter californicus.
